A KEGG organism pathway
Organism: Luteimonas fraxinea (Prokaryotes > Bacteria > other Gammaproteobacteria > Luteimonas)
Projected from a reference pathway through KEGG orthologs, so not all of it need apply to this organism.

[Reaction sequence 1]
1. Malonyl-[acyl-carrier protein] => Malonyl-[acp] methyl ester. S-Adenosyl-L-methionine + Malonyl-[acyl-carrier protein] <=> S-Adenosyl-L-homocysteine + Malonyl-[acp] methyl ester (R09543, EC 2.1.1.197). Catalysed by malonyl-CoA O-methyltransferase: bioC (LU699_09635).
2. Malonyl-[acp] methyl ester => 3-Ketoglutaryl-[acp] methyl ester. Malonyl-[acp] methyl ester + Malonyl-[acyl-carrier protein] <=> 3-Ketoglutaryl-[acp] methyl ester + CO2 + Acyl-carrier protein (R10115, EC 2.3.1.179, 2.3.1.41). Catalysed by 3-oxoacyl-[acyl-carrier-protein] synthase I: LU699_06395; 3-oxoacyl-[acyl-carrier-protein] synthase II: fabF (LU699_15715).
3. 3-Ketoglutaryl-[acp] methyl ester => 3-Hydroxyglutaryl-[acp] methyl ester. 3-Ketoglutaryl-[acp] methyl ester + NADPH + H+ <=> 3-Hydroxyglutaryl-[acp] methyl ester + NADP+ (R10116, EC 1.1.1.100). Catalysed by 3-oxoacyl-[acyl-carrier protein] reductase: fabG (LU699_06435), fabG (LU699_15705), LU699_16010, LU699_17160.
4. 3-Hydroxyglutaryl-[acp] methyl ester => Enoylglutaryl-[acp] methyl ester. 3-Hydroxyglutaryl-[acp] methyl ester <=> Enoylglutaryl-[acp] methyl ester + H2O (R10117, EC 4.2.1.59). Catalysed by 3-hydroxyacyl-[acyl-carrier-protein] dehydratase: fabZ (LU699_02020).
5. Enoylglutaryl-[acp] methyl ester => Glutaryl-[acp] methyl ester. Enoylglutaryl-[acp] methyl ester + NADPH + H+ <=> Glutaryl-[acp] methyl ester + NADP+ (R10118, EC 1.3.1.10). Catalysed by enoyl-[acyl-carrier protein] reductase I: fabI (LU699_06825).
6. Glutaryl-[acp] methyl ester => 3-Ketopimeloyl-[acp] methyl ester. Glutaryl-[acp] methyl ester + Malonyl-[acyl-carrier protein] <=> 3-Ketopimeloyl-[acp] methyl ester + CO2 + Acyl-carrier protein (R10119, EC 2.3.1.179, 2.3.1.41). Catalysed by 3-oxoacyl-[acyl-carrier-protein] synthase I: LU699_06395; 3-oxoacyl-[acyl-carrier-protein] synthase II: fabF.
7. 3-Ketopimeloyl-[acp] methyl ester => 3-Hydroxypimeloyl-[acp] methyl ester. 3-Ketopimeloyl-[acp] methyl ester + NADPH + H+ <=> 3-Hydroxypimeloyl-[acp] methyl ester + NADP+ (R10120, EC 1.1.1.100). Catalysed by 3-oxoacyl-[acyl-carrier protein] reductase: fabG, LU699_16010, LU699_17160.
8. 3-Hydroxypimeloyl-[acp] methyl ester => Enoylpimeloyl-[acp] methyl ester. 3-Hydroxypimeloyl-[acp] methyl ester <=> Enoylpimeloyl-[acp] methyl ester + H2O (R10121, EC 4.2.1.59). Catalysed by 3-hydroxyacyl-[acyl-carrier-protein] dehydratase: fabZ.
9. Enoylpimeloyl-[acp] methyl ester => Pimeloyl-[acyl-carrier protein] methyl ester. Enoylpimeloyl-[acp] methyl ester + NADPH + H+ <=> Pimeloyl-[acyl-carrier protein] methyl ester + NADP+ (R10122, EC 1.3.1.10). Catalysed by enoyl-[acyl-carrier protein] reductase I: fabI.
10. Pimeloyl-[acyl-carrier protein] methyl ester => Pimeloyl-[acyl-carrier protein]. Pimeloyl-[acyl-carrier protein] methyl ester + H2O <=> Pimeloyl-[acyl-carrier protein] + Methanol (R09725, EC 3.1.1.85). Catalysed by pimeloyl-[acyl-carrier protein] methyl ester esterase: bioH (LU699_09630).

[Reaction sequence 2]
1. Pimeloyl-[acyl-carrier protein] => 8-Amino-7-oxononanoate. Pimeloyl-[acyl-carrier protein] + L-Alanine <=> 8-Amino-7-oxononanoate + Acyl-carrier protein + CO2 (R10124, EC 2.3.1.47). Catalysed by 8-amino-7-oxononanoate synthase: bioF (LU699_09620).
2. New starting compound: Pimeloyl-CoA => 8-Amino-7-oxononanoate. Pimeloyl-CoA + L-Alanine <=> 8-Amino-7-oxononanoate + CoA + CO2 (R03210, EC 2.3.1.47). Catalysed by 8-amino-7-oxononanoate synthase: bioF.
3. 8-Amino-7-oxononanoate => 7,8-Diaminononanoate. S-Adenosyl-L-methionine + 8-Amino-7-oxononanoate <=> S-Adenosyl-4-methylthio-2-oxobutanoate + 7,8-Diaminononanoate (R03231, EC 2.6.1.62). Catalysed by adenosylmethionine---8-amino-7-oxononanoate aminotransferase: bioA (LU699_04285).
4. 7,8-Diaminononanoate => Dethiobiotin. ATP + 7,8-Diaminononanoate + CO2 <=> ADP + Orthophosphate + Dethiobiotin (R03182, EC 6.3.3.3). Catalysed by dethiobiotin synthetase: bioD (LU699_00585).
5. Dethiobiotin => Biotin. Dethiobiotin + Sulfur donor + 2 S-Adenosyl-L-methionine + 2 e- + 2 H+ <=> Biotin + 2 L-Methionine + 2 5'-Deoxyadenosine (R01078, EC 2.8.1.6). Catalysed by biotin synthase: bioB (LU699_09610).

[Further reactions]
  8-Amino-7-(carboxyamino)nonanoate => Dethiobiotin. 8-Amino-7-(carboxyamino)nonanoate + ATP <=> Dethiobiotin + ADP + Orthophosphate (R12934, EC 6.3.3.3). Catalysed by dethiobiotin synthetase: bioD.
  Biotin => Biotinyl-5'-AMP. ATP + Biotin <=> Diphosphate + Biotinyl-5'-AMP (R01074, EC 6.3.4.15). Catalysed by BirA family transcriptional regulator, biotin operon repressor / biotin---[acetyl-CoA-carboxylase] ligase: birA (LU699_11595).
  Biotinyl-5'-AMP => Holo-[carboxylase]. Biotinyl-5'-AMP + Apo-[carboxylase] <=> AMP + Holo-[carboxylase] (R05145, EC 6.3.4.15). Catalysed by BirA family transcriptional regulator, biotin operon repressor / biotin---[acetyl-CoA-carboxylase] ligase: birA.

Name of this pathway: Biotin metabolism - Luteimonas fraxinea
KEGG pathway lfx00780
Class: Metabolism > Metabolism of cofactors and vitamins

[Modules complete in this genome]
  Biotin biosynthesis, pimeloyl-ACP/CoA => biotin (M00123)
  Pimeloyl-ACP biosynthesis, BioC-BioH pathway, malonyl-ACP => pimeloyl-ACP (M00572)
